Organism: Anoxybacteroides amylolyticum. Proteins placed by automatic annotation (unreviewed entries).

Sub-pathway: glycine from L-serine
Step 1 of 1: glycine hydroxymethyltransferase (EC 2.1.2.1). Genes: glyA (GFC30_363, A0A167T935)
  (6R)-5,10-methylene-5,6,7,8-tetrahydrofolate + glycine + H2O = (6S)-5,6,7,8-tetrahydrofolate + L-serine [RHEA:15481]

Pathway: glycine biosynthesis (amino-acid biosynthesis) in Anoxybacteroides amylolyticum.
